Hydrogen sulfide biosynthesis in Streptomyces mesophilus

Class: Sulfur metabolism. Proteins placed by automatic annotation (unreviewed entries).

Sub-pathway: sulfite from sulfate
Step 2 of 3: adenylyl-sulfate kinase (EC 2.7.1.25). Genes: cysC (G6045_04380, A0A6G4XBJ3)
  adenosine 5'-phosphosulfate + ATP = 3'-phosphoadenylyl sulfate + ADP + H(+) [RHEA:24152]
